capecitabine pharmacodynamics pathway
Mus musculus, Rat Genome Database Pathway Ontology annotations

The pathway of capecitabine-target interaction and of the biochemical or physiological responses to drug. Capecitabine  is used in the treatment of numerous cancers. Genetic variations can cause differences in the response of the organism to the drug.

Identifier: PW:0002133
Parent terms: is a capecitabine drug pathway
Evidence codes: ISO sequence orthology

Genes annotated directly: ISO from SMPDB (5):
Cda, Ces1d, Slc28a1, Tymp, Tyms
